MapMan bin: Protein biosynthesis > ribosome biogenesis > small ribosomal subunit (SSU) > SSU processome > pre-40S ribosomal subunit nuclear assembly > UtpB module > assembly factor (UTP6)
Species: Oryza sativa ssp. indica
Database: MapMan bin assignment (PLAZA 5.0)
Identifier: 17.1.3.2.1.3.6
Parent bin: Protein biosynthesis > ribosome biogenesis > small ribosomal subunit (SSU) > SSU processome > pre-40S ribosomal subunit nuclear assembly > UtpB module

Genes assigned to this bin (1):
- OsR498G0202807800.01
